One subsystem of Gut microbiome atlas model msp_0511, a genome-scale metabolic model of unclassified Muribaculaceae (metagenomic species pangenome msp_0511): 4 reactions.
The model file names no subsystems; reactions are grouped by the subsystem or pathway that their identifiers have in BiGG, VMH, KEGG or MetaCyc, so a group may be only a fragment of its pathway.

1. L-Glutamate racemase, EC 5.1.1.3
   L-Glutamate <-> D-Glutamate  (cytosol)

2. UDP-N-acetylmuramoyl-L-alanine:D-glutamate ligase(ADP-forming), EC 6.3.2.9
   ATP + D-Glutamate + UDP-N-acetylmuramoyl-L-alanine -> ADP + Phosphate + H+ + UDP-N-acetylmuramoyl-L-alanyl-D-glutamate  (cytosol)

3. D-Glutamine amidohydrolase, EC 3.5.1.2, 3.5.1.35, 3.5.1.38
   H2O + D-Glutamine -> NH3 + D-Glutamate  (cytosol)

4. UDP-N-acetylmuramate:L-alanine ligase (ADP-forming), EC 6.3.2.8
   ATP + L-Alanine + UDP-MurNAc -> ADP + Phosphate + H+ + UDP-N-acetylmuramoyl-L-alanine  (cytosol)

Subsystem: D-Glutamine and D-glutamate metabolism